# Phenylalanine, tyrosine and tryptophan biosynthesis - Streptomyces niveus
KEGG pathway snw00400
Organism: Streptomyces niveus (Prokaryotes > Bacteria > Actinomycetota > Streptomyces)
Projected from a reference pathway through KEGG orthologs, so not all of it need apply to this organism.
Class: Metabolism > Amino acid metabolism

Shikimate pathway, phosphoenolpyruvate + erythrose-4P => chorismate (module M00022, partly present)
(1) Phosphoenolpyruvate + D-Erythrose 4-phosphate => 2-Dehydro-3-deoxy-D-arabino-heptonate 7-phosphate. Phosphoenolpyruvate + D-Erythrose 4-phosphate + H2O <=> 2-Dehydro-3-deoxy-D-arabino-heptonate 7-phosphate + Orthophosphate (R01826, EC 2.5.1.54). Catalysed by 3-deoxy-7-phosphoheptulonate synthase: BBN63_05575, BBN63_26000.
(2) 2-Dehydro-3-deoxy-D-arabino-heptonate 7-phosphate => 3-Dehydroquinate. 2-Dehydro-3-deoxy-D-arabino-heptonate 7-phosphate <=> 3-Dehydroquinate + Orthophosphate (R03083, EC 4.2.3.4). Catalysed by 3-dehydroquinate synthase: BBN63_29265.
(3) 3-Dehydroquinate <=> 3-Dehydroshikimate. 3-Dehydroquinate <=> 3-Dehydroshikimate + H2O (R03084, EC 4.2.1.10). Catalysed by 3-dehydroquinate dehydratase II: BBN63_29270.
(4) 3-Dehydroshikimate <=> Shikimate. Reaction R02413. No gene is listed for this step.
(5) Shikimate => Shikimate 3-phosphate. ATP + Shikimate <=> ADP + Shikimate 3-phosphate (R02412, EC 2.7.1.71). Catalysed by shikimate kinase: BBN63_29260.
(6) Shikimate 3-phosphate <=> 5-O-(1-Carboxyvinyl)-3-phosphoshikimate. Phosphoenolpyruvate + Shikimate 3-phosphate <=> Orthophosphate + 5-O-(1-Carboxyvinyl)-3-phosphoshikimate (R03460, EC 2.5.1.19). Catalysed by 3-phosphoshikimate 1-carboxyvinyltransferase: BBN63_10665.
(7) 5-O-(1-Carboxyvinyl)-3-phosphoshikimate => Chorismate. 5-O-(1-Carboxyvinyl)-3-phosphoshikimate <=> Chorismate + Orthophosphate (R01714, EC 4.2.3.5). Catalysed by chorismate synthase: BBN63_29255.

Tryptophan biosynthesis, chorismate => tryptophan (module M00023, partly present)
(1) Chorismate => Anthranilate. Chorismate + Ammonia <=> Anthranilate + Pyruvate + H2O (R00985, EC 4.1.3.27). Catalysed by anthranilate synthase component I: BBN63_26395. Alternatively: Chorismate + L-Glutamine <=> Anthranilate + Pyruvate + L-Glutamate (R00986, EC 4.1.3.27). Catalysed by anthranilate synthase component I: BBN63_26395.
(2) Anthranilate <=> N-(5-Phospho-D-ribosyl)anthranilate. N-(5-Phospho-D-ribosyl)anthranilate + Diphosphate <=> Anthranilate + 5-Phospho-alpha-D-ribose 1-diphosphate (R01073, EC 2.4.2.18). Catalysed by anthranilate phosphoribosyltransferase: BBN63_25875.
(3) N-(5-Phospho-D-ribosyl)anthranilate <=> 1-(2-Carboxyphenylamino)-1-deoxy-D-ribulose 5-phosphate (R03509, EC 5.3.1.24). Catalysed by phosphoribosylanthranilate isomerase: BBN63_20165; phosphoribosyl isomerase A: BBN63_26340.
(4) 1-(2-Carboxyphenylamino)-1-deoxy-D-ribulose 5-phosphate <=> Indoleglycerol phosphate. 1-(2-Carboxyphenylamino)-1-deoxy-D-ribulose 5-phosphate <=> Indoleglycerol phosphate + CO2 + H2O (R03508, EC 4.1.1.48). Catalysed by indole-3-glycerol phosphate synthase: BBN63_26415.
(5) Indoleglycerol phosphate <=> L-Tryptophan. L-Serine + Indoleglycerol phosphate <=> L-Tryptophan + D-Glyceraldehyde 3-phosphate + H2O (R02722, EC 4.2.1.20). Catalysed by tryptophan synthase alpha chain: BBN63_26425; tryptophan synthase beta chain: BBN63_26420.

Phenylalanine biosynthesis, chorismate => phenylpyruvate => phenylalanine (module M00024, partly present)
(1) Chorismate <=> Prephenate (R01715, EC 5.4.99.5). Catalysed by chorismate mutase: BBN63_26545; chorismate mutase: BBN63_12505; chorismate mutase: BBN63_27730.
(2) Prephenate => Phenylpyruvate. Prephenate <=> Phenylpyruvate + H2O + CO2 (R01373, EC 4.2.1.51). Catalysed by prephenate dehydratase: BBN63_17125.
(3) Phenylpyruvate <=> L-Phenylalanine. L-Phenylalanine + 2-Oxoglutarate <=> Phenylpyruvate + L-Glutamate (R00694, EC 2.6.1.1, 2.6.1.9). Catalysed by aspartate aminotransferase: BBN63_00195, BBN63_13135; histidinol-phosphate aminotransferase: BBN63_17025, BBN63_26325, BBN63_27185.

Tyrosine biosynthesis, chorismate => HPP => tyrosine (module M00025, partly present)
(1) Chorismate <=> Prephenate. Reaction R01715 (BBN63_26545, BBN63_12505, BBN63_27730), as in step 1 of module M00024.
(2) Prephenate <=> 3-(4-Hydroxyphenyl)pyruvate. Prephenate + NAD+ <=> 3-(4-Hydroxyphenyl)pyruvate + CO2 + NADH + H+ (R01728, EC 1.3.1.12). Catalysed by prephenate dehydrogenase: BBN63_27735.
(3) 3-(4-Hydroxyphenyl)pyruvate <=> L-Tyrosine. L-Tyrosine + 2-Oxoglutarate <=> 3-(4-Hydroxyphenyl)pyruvate + L-Glutamate (R00734, EC 2.6.1.1, 2.6.1.9). Catalysed by aspartate aminotransferase: BBN63_00195, BBN63_13135; histidinol-phosphate aminotransferase: BBN63_17025, BBN63_26325, BBN63_27185.

Further reactions
* L-Arogenate => L-Phenylalanine. L-Arogenate <=> L-Phenylalanine + H2O + CO2 (R00691, EC 4.2.1.51). Catalysed by prephenate dehydratase: BBN63_17125.
* Indoleglycerol phosphate <=> Indole. Indoleglycerol phosphate <=> Indole + D-Glyceraldehyde 3-phosphate (R02340, EC 4.2.1.20). Catalysed by tryptophan synthase alpha chain: BBN63_26425; tryptophan synthase beta chain: BBN63_26420.
* Indole => L-Tryptophan. L-Serine + Indole <=> L-Tryptophan + H2O (R00674, EC 4.2.1.20). Catalysed by tryptophan synthase alpha chain: BBN63_26425; tryptophan synthase beta chain: BBN63_26420.
